Pentose phosphate pathway in Flavobacterium aquaticum

Class: Carbohydrate degradation. Proteins placed by automatic annotation (unreviewed entries).

Sub-pathway: D-glyceraldehyde 3-phosphate and beta-D-fructose 6-phosphate from D-ribose 5-phosphate and D-xylulose 5-phosphate (non-oxidative stage)
Step 2 of 3: transaldolase (EC 2.2.1.2). Genes: tal (B0I03_10597, A0A327YKV8)
  D-sedoheptulose 7-phosphate + D-glyceraldehyde 3-phosphate = D-erythrose 4-phosphate + beta-D-fructose 6-phosphate [RHEA:17053]
